Organism: Limimaricola cinnabarinus. Proteins placed by automatic annotation (unreviewed entries).

Sub-pathway: 7,8-dihydroneopterin triphosphate from GTP
Step 1 of 1: GTP cyclohydrolase I (EC 3.5.4.16). Genes: folE2 (CJ301_03490, A0A2G1MJA4)
  GTP + H2O = 7,8-dihydroneopterin 3'-triphosphate + formate + H(+) [RHEA:17473]

Pathway: 7,8-dihydroneopterin triphosphate biosynthesis (cofactor biosynthesis) in Limimaricola cinnabarinus.
